Ether lipid metabolism in Rhodococcus opacus (strain B4)
Subsystem of Path2Models BMID000000141993, a genome-scale metabolic model of Rhodococcus opacus (strain B4). It holds 3 reactions and 2 genes.
The model assigns no subsystems; reactions are grouped by the KEGG pathway of their KEGG reaction, so a group may be only a fragment of its pathway. Arrows are two-way because the pipeline did not curate directions.

1. 1-Acyl-glycerone-3-phosphate:long-chain-alcohol O-3-phospho-2-oxopropanyltransferase, EC 2.5.1.26
   1-acylglycerone 3-phosphate + fatty alcohol <=> Long-chain acid anion + O-alkylglycerone phosphate  (intracellular)
   Genes: ROP_51520

2. Plasmenylethanolamine ethanolamine phosphohydrolase, EC 3.1.4.3
   H(+) + phosphoethanolamine + 1-O-(alk-1-enyl)-2-O-acylglycerol <=> 1-(alk-1-enyl)-2-acyl-sn-glycero-3-phosphoethanolamine + H2O  (intracellular)
   Genes: ROP_22030

3. R07384, EC 2.7.8.1
   H(+) + 1-(alk-1-enyl)-2-acyl-sn-glycero-3-phosphoethanolamine + CMP <=> 1-O-(alk-1-enyl)-2-O-acylglycerol + CDP-ethanolamine(1-)  (intracellular)
   Genes: ROP_22030

Genes: ROP_51520, ROP_22030